# Porphyrin metabolism - Xanthomonas citri subsp. citri 306
KEGG pathway xct00860
Organism: Xanthomonas citri subsp. citri 306 (Prokaryotes > Bacteria > other Gammaproteobacteria > Xanthomonas)
Derived from the reference map by orthology, which does not show that the pathway is active here.
Class: Metabolism > Metabolism of cofactors and vitamins

[Heme biosynthesis, plants and bacteria, glutamate => heme (module M00121, complete in this genome)]
1) L-Glutamate => L-Glutamyl-tRNA(Glu). tRNA(Glu) + L-Glutamate + ATP <=> L-Glutamyl-tRNA(Glu) + Diphosphate + AMP (R05578, EC 6.1.1.17). Catalysed by glutamyl-tRNA synthetase: J151_03030.
2) L-Glutamyl-tRNA(Glu) => (S)-4-Amino-5-oxopentanoate. L-Glutamyl-tRNA(Glu) + NADPH + H+ <=> (S)-4-Amino-5-oxopentanoate + tRNA(Glu) + NADP+ (R04109, EC 1.2.1.70). Catalysed by glutamyl-tRNA reductase: J151_01071.
3) (S)-4-Amino-5-oxopentanoate => 5-Aminolevulinate. 5-Aminolevulinate <=> (S)-4-Amino-5-oxopentanoate (R02272, EC 5.4.3.8). Catalysed by glutamate-1-semialdehyde 2,1-aminomutase: J151_03604, J151_04423.
4) 5-Aminolevulinate => Porphobilinogen. 2 5-Aminolevulinate <=> Porphobilinogen + 2 H2O (R00036, EC 4.2.1.24). Catalysed by porphobilinogen synthase: J151_04218.
5) Porphobilinogen => Hydroxymethylbilane. 4 Porphobilinogen + H2O <=> Hydroxymethylbilane + 4 Ammonia (R00084, EC 2.5.1.61). Catalysed by hydroxymethylbilane synthase: J151_00744.
6) Hydroxymethylbilane => Uroporphyrinogen III. Hydroxymethylbilane <=> Uroporphyrinogen III + H2O (R03165, EC 4.2.1.75). Catalysed by uroporphyrinogen-III synthase: J151_00333.
7) Uroporphyrinogen III => Coproporphyrinogen III. Uroporphyrinogen III <=> Coproporphyrinogen III + 4 CO2 (R03197, EC 4.1.1.37). Catalysed by uroporphyrinogen decarboxylase: J151_03199.
8) Coproporphyrinogen III => Protoporphyrinogen IX. Coproporphyrinogen III + Oxygen <=> Protoporphyrinogen IX + 2 CO2 + 2 H2O (R03220, EC 1.3.3.3). Catalysed by coproporphyrinogen III oxidase: J151_04288.
9) Protoporphyrinogen IX => Protoporphyrin. Protoporphyrinogen IX + 3 Acceptor <=> Protoporphyrin + 3 Reduced acceptor (R12605, EC 1.3.99.-). Catalysed by protoporphyrinogen IX oxidase: J151_01548.
10) Protoporphyrin => Heme. Protoporphyrin + Fe2+ <=> Heme + 2 H+ (R00310, EC 4.98.1.1). Catalysed by protoporphyrin/coproporphyrin ferrochelatase: J151_04403.

[Cobalamin biosynthesis, cobyrinate a,c-diamide => cobalamin (module M00122, complete in this genome)]
1) Cob(II)yrinate a,c diamide => Adenosyl cobyrinate a,c diamide. 2 ATP + 2 Cob(II)yrinate a,c diamide + [Reduced NADPH---hemoprotein reductase] <=> 2 Triphosphate + 2 Adenosyl cobyrinate a,c diamide + [Oxidized NADPH---hemoprotein reductase] (R12184, EC 2.5.1.17). Catalysed by cob(I)alamin adenosyltransferase: J151_00997; cob(I)alamin adenosyltransferase: J151_03374.
2) Adenosyl cobyrinate a,c diamide => Adenosyl cobyrinate hexaamide. Adenosyl cobyrinate a,c diamide + 4 L-Glutamine + 4 ATP + 4 H2O <=> Adenosyl cobyrinate hexaamide + 4 L-Glutamate + 4 Orthophosphate + 4 ADP (R05225, EC 6.3.5.10). Catalysed by adenosylcobyric acid synthase: J151_03370.
3) Adenosyl cobyrinate hexaamide => Adenosyl cobinamide. ATP + Adenosyl cobyrinate hexaamide + (R)-1-Aminopropan-2-ol <=> ADP + Orthophosphate + Adenosyl cobinamide (R07302, EC 6.3.1.10). Catalysed by cobalamin biosynthesis protein CobC: J151_03371; adenosylcobinamide-phosphate synthase: J151_03373.
4) Adenosyl cobinamide => Adenosyl cobinamide phosphate. Adenosyl cobinamide + ATP <=> Adenosyl cobinamide phosphate + ADP (R05221, EC 2.7.1.156). Catalysed by adenosylcobinamide kinase / adenosylcobinamide-phosphate guanylyltransferase: J151_03369. Alternatively: Adenosyl cobinamide + GTP <=> Adenosyl cobinamide phosphate + GDP (R06558, EC 2.7.1.156). Catalysed by adenosylcobinamide kinase / adenosylcobinamide-phosphate guanylyltransferase: J151_03369.
- Alternative to steps 3-4: Adenosyl cobyrinate hexaamide => Adenosyl cobinamide phosphate. Adenosyl cobyrinate hexaamide + D-1-Aminopropan-2-ol O-phosphate + ATP <=> Adenosyl cobinamide phosphate + ADP + Orthophosphate (R06529, EC 6.3.1.10). Catalysed by cobalamin biosynthesis protein CobC: J151_03371; adenosylcobinamide-phosphate synthase: J151_03373.
5) Adenosyl cobinamide phosphate => Adenosine-GDP-cobinamide. Adenosyl cobinamide phosphate + GTP <=> Adenosine-GDP-cobinamide + Diphosphate (R05222, EC 2.7.7.62). Catalysed by adenosylcobinamide kinase / adenosylcobinamide-phosphate guanylyltransferase: J151_03369.
6) New starting compound: Dimethylbenzimidazole => N1-(5-Phospho-alpha-D-ribosyl)-5,6-dimethylbenzimidazole. Nicotinate D-ribonucleotide + Dimethylbenzimidazole <=> Nicotinate + N1-(5-Phospho-alpha-D-ribosyl)-5,6-dimethylbenzimidazole + H+ (R04148, EC 2.4.2.21). Catalysed by nicotinate-nucleotide--dimethylbenzimidazole phosphoribosyltransferase: J151_03368.
7) N1-(5-Phospho-alpha-D-ribosyl)-5,6-dimethylbenzimidazole => alpha-Ribazole. N1-(5-Phospho-alpha-D-ribosyl)-5,6-dimethylbenzimidazole + H2O <=> alpha-Ribazole + Orthophosphate (R04594, EC 3.1.3.73). Catalysed by alpha-ribazole phosphatase: J151_03367.
8) Adenosine-GDP-cobinamide + alpha-Ribazole => Cobamide coenzyme. Cobamide coenzyme + GMP <=> Adenosine-GDP-cobinamide + alpha-Ribazole (R05223, EC 2.7.8.26). Catalysed by adenosylcobinamide-GDP ribazoletransferase: J151_03366.

[Siroheme biosynthesis, glutamyl-tRNA => siroheme (module M00846, complete in this genome)]
1) L-Glutamyl-tRNA(Glu) => (S)-4-Amino-5-oxopentanoate. Reaction R04109 (J151_01071), as in step 2 of module M00121.
2) (S)-4-Amino-5-oxopentanoate => 5-Aminolevulinate. Reaction R02272 (J151_03604, J151_04423), as in step 3 of module M00121.
3) 5-Aminolevulinate => Porphobilinogen. Reaction R00036 (J151_04218), as in step 4 of module M00121.
4) Porphobilinogen => Hydroxymethylbilane. Reaction R00084 (J151_00744), as in step 5 of module M00121.
5) Hydroxymethylbilane => Uroporphyrinogen III. Reaction R03165 (J151_00333), as in step 6 of module M00121.
6) Uroporphyrinogen III => Precorrin 2. 2 S-Adenosyl-L-methionine + Uroporphyrinogen III <=> 2 S-Adenosyl-L-homocysteine + Precorrin 2 (R03194, EC 2.1.1.107). Catalysed by uroporphyrin-III C-methyltransferase / precorrin-2 dehydrogenase / sirohydrochlorin ferrochelatase: J151_03524; uroporphyrin-III C-methyltransferase: J151_02316; uroporphyrin-III C-methyltransferase: J151_00332.
7) Precorrin 2 => Sirohydrochlorin. Precorrin 2 + NAD+ <=> Sirohydrochlorin + NADH + H+ (R03947, EC 1.3.1.76). Catalysed by uroporphyrin-III C-methyltransferase / precorrin-2 dehydrogenase / sirohydrochlorin ferrochelatase: J151_03524; precorrin-2 dehydrogenase: J151_02318.
8) Sirohydrochlorin => Siroheme. Siroheme + 2 H+ <=> Fe2+ + Sirohydrochlorin (R02864, EC 4.99.1.4). Catalysed by uroporphyrin-III C-methyltransferase / precorrin-2 dehydrogenase / sirohydrochlorin ferrochelatase: J151_03524.

[Further reactions]
- Coproporphyrin III => Fe-coproporphyrin III. Fe-coproporphyrin III + 2 H+ <=> Coproporphyrin III + Fe2+ (R11329, EC 4.99.1.9). Catalysed by protoporphyrin/coproporphyrin ferrochelatase: J151_04403.
- Cob(I)yrinate a,c diamide => Adenosyl cobyrinate a,c diamide. Cob(I)yrinate a,c diamide + ATP <=> Adenosyl cobyrinate a,c diamide + Triphosphate (R05220, EC 2.5.1.17). Catalysed by cob(I)alamin adenosyltransferase: J151_00997; cob(I)alamin adenosyltransferase: J151_03374.
- Uroporphyrinogen I => Coproporphyrinogen I. Uroporphyrinogen I <=> Coproporphyrinogen I + 4 CO2 (R04972, EC 4.1.1.37). Catalysed by uroporphyrinogen decarboxylase: J151_03199.
- Fe2+ => Fe3+. Oxygen + 4 Fe2+ + 4 H+ <=> 4 Fe3+ + 2 H2O (R00078, EC 1.16.3.1). Catalysed by bacterioferritin: J151_00615, J151_01283, J151_01585.
- Heme => Heme O. Heme + H2O + trans,trans-Farnesyl diphosphate <=> Heme O + Diphosphate (R07411, EC 2.5.1.141). Catalysed by heme o synthase: J151_04057.
- Heme O => Heme A. Heme O + H2O + 2 Acceptor <=> Heme A + 2 Reduced acceptor (R07412, EC 1.17.99.9). Catalysed by heme a synthase: J151_04058.
- Cob(I)alamin => Cobamide coenzyme. ATP + Cob(I)alamin <=> Triphosphate + Cobamide coenzyme (R01492, EC 2.5.1.17). Catalysed by cob(I)alamin adenosyltransferase: J151_00997; cob(I)alamin adenosyltransferase: J151_03374.
- Cobinamide => Adenosyl cobinamide. ATP + Cobinamide <=> Triphosphate + Adenosyl cobinamide (R07268, EC 2.5.1.17). Catalysed by cob(I)alamin adenosyltransferase: J151_00997; cob(I)alamin adenosyltransferase: J151_03374.

[Modules complete in this genome]
- Heme biosynthesis, plants and bacteria, glutamate => heme (M00121)
- Cobalamin biosynthesis, cobyrinate a,c-diamide => cobalamin (M00122)
- Siroheme biosynthesis, glutamyl-tRNA => siroheme (M00846)
